Nitrotoluene degradation in Pyrobaculum sp. 1860
Subsystem of Path2Models BMID000000141866, a genome-scale metabolic model of Pyrobaculum sp. 1860. It holds 2 reactions and 15 genes.
The model assigns no subsystems; reactions are grouped by the KEGG pathway of their KEGG reaction, so a group may be only a fragment of its pathway. Arrows are two-way because the pipeline did not curate directions.

1. R08035 (MNXR17779_i), EC 1.8.99.3
   2,4,6-triaminotoluene <=> 2,4-Diamino-6-hydroxylaminotoluene  (intracellular)
   Genes: dsrB [P186_1805] or dsrA [P186_1806] or P186_RS08480 [P186_1813] or dsrB [P186_1814]

2. R08034 (MNXR17778_i), EC 1.12.7.2, 1.12.99.6, 1.2.7.1, 1.2.7.4, 1.2.99.2, 2.1.1.245
   2,4-Diamino-6-nitrotoluene <=> 2,4-Diamino-6-hydroxylaminotoluene  (intracellular)
   Genes: P186_RS06150 [P186_1326] or P186_RS06155 [P186_1327] or P186_RS06160 [P186_1328] or porB [P186_1329] or P186_RS09935 [P186_2132] or P186_RS09940 [P186_2133] or P186_RS09945 [P186_2134] or P186_RS11470 [P186_2450] or P186_RS11475 [P186_2451] or P186_RS11480 [P186_2452] or porB [P186_2453] or P186_RS00880 [P186_0191] or P186_RS00885 [P186_0192]